MapMan bin: Enzyme classification > EC_1 oxidoreductases > EC_1.17 oxidoreductase acting on CH or CH2 group
Species: Magnolia biondii
Database: MapMan bin assignment (PLAZA 5.0)
Identifier: 50.1.16
Parent bin: Enzyme classification > EC_1 oxidoreductases

Genes assigned to this bin (2):
- MBI16_g05652_MAGBIO
- MBI16_g32801_MAGBIO
